Type V secretion system in Faecalibacter bovis ZY171143

Genome GCF_017948305.1 (Bacteroidota); 2 of 4 orthologous groups present.

- FhaC, Two-partner (type Vb) secretion system  protein, HlyB/FhaC/ShlB/HecB family (COG2831): J9309_RS13470 (WP_230476401.1, 1238 aa)
- TamB, Autotransporter translocation and assembly protein TamB (COG2911): J9309_RS10560 (WP_230475843.1, 1483 aa), J9309_RS12975 (WP_230476305.1, 1742 aa)
Not found in this genome: Hia (COG5295), EstA (COG5571)
